Gut microbiome atlas model msp_0850: Aminoacyl-tRNA biosynthesis
Organism: unclassified Clostridiales 5 (metagenomic species pangenome msp_0850)
11 reactions.
The model file names no subsystems; reactions are grouped by the subsystem or pathway that their identifiers have in BiGG, VMH, KEGG or MetaCyc, so a group may be only a fragment of its pathway.

reaction | equation | compartment | EC | gene rule | PMID
L-Alanine:tRNA(Ala) ligase (AMP-forming) | ATP + L-Alanine + H+ + tRNA(Ala) => PPi + AMP + L-Alanyl-tRNA | cytosol | 6.1.1.7 | - | -
L-Asparagine:tRNA(Asn) ligase (AMP-forming) | ATP + H+ + L-Asparagine + tRNA(Asn) => PPi + AMP + Asn-tRNA(Asn) | cytosol | 6.1.1.22 | - | -
L-Cysteine:tRNA(Cys) ligase (AMP-forming) | ATP + H+ + L-Cysteine + tRNA(Cys) => PPi + AMP + L-Cysteinyl-tRNA(Cys) | cytosol | 6.1.1.16 | - | -
L-Glutamine:tRNA(Gln) ligase (AMP-forming) | ATP + L-Glutamine + H+ + tRNA(Gln) => PPi + AMP + Gln-tRNA(Gln) | cytosol | 6.1.1.18 | - | -
Glycine:tRNA(Gly) ligase (AMP-forming) | ATP + Glycine + H+ + tRNA(Gly) => PPi + AMP + Glycyl-tRNA(Gly) | cytosol | 6.1.1.14 | - | -
L-Histidine:tRNA(His) ligase (AMP-forming) | ATP + H+ + L-Histidine + tRNA(His) => PPi + AMP + L-Histidyl-tRNA(His) | cytosol | 6.1.1.21 | - | -
L-Isoleucine:tRNA(Ile) ligase (AMP-forming) | ATP + H+ + L-Isoleucine + tRNA(Ile) => PPi + AMP + L-Isoleucyl-tRNA(Ile) | cytosol | 6.1.1.5 | - | -
L-Leucine:tRNA(Leu) ligase (AMP-forming) | ATP + H+ + L-Leucine + tRNA(Leu) => PPi + AMP + L-Leucyl-tRNA | cytosol | 6.1.1.4 | - | -
L-Phenylalanine:tRNA(Ala) ligase (AMP-forming) | ATP + L-Phenylalanine + H+ + tRNA(Phe) => PPi + AMP + L-Phenylalanyl-tRNA(Phe) | cytosol | 6.1.1.20 | - | -
L-Tryptophan -tRNA(Trp) ligase (AMP-forming) | ATP + L-Tryptophan + H+ + tRNA(Trp) => PPi + AMP + L-Tryptophanyl-tRNA(Trp) | cytosol | 6.1.1.2 | - | -
L-Aspartate:tRNA(Asp) ligase (AMP-forming) | ATP + L-Aspartate + H+ + tRNA(Asp) => PPi + AMP + L-Aspartyl-tRNA(Asp) | cytosol | 6.1.1.12, 6.1.1.23 | - | -